Glycosaminoglycan biosynthesis - keratan sulfate - Daphnia magna (water flea)
KEGG pathway dmk00533
Organism: Daphnia magna (water flea) (Eukaryotes > Animals > other Arthropods > Crustaceans)
Genes are placed on KEGG's reference pathway by orthology. The organism may not use every step.
Class: Metabolism > Glycan biosynthesis and metabolism

Keratan sulfate (KS) is a glycosaminoglycan with the basic disaccharide unit of N-acetyllactosamine, Gal(b1-4)GlcNAc(b1-3), with sulfate esters at C-6 of GlcNAc and Gal residues. There are two types of KS distinguished by the protein linkage: type I for N-linked via the N-glycan core structure and type II for O-linked via the O-glycan core 2 structure.

## Genes
- FucT6 (116925517): alpha-(1,6)-fucosyltransferase isoform X1 [K00717; EC 2.4.1.68]
- 123474019: uncharacterized protein LOC123474019 [K09664; EC 2.4.1.-]
